Organism: Propionibacterium cyclohexanicum. Proteins placed by automatic annotation (unreviewed entries).

Member: trehalose-phosphatase (EC 3.1.3.12). Genes: SAMN05443377_13310 (A0A1H9U0R8)
  alpha,alpha-trehalose 6-phosphate + H2O = alpha,alpha-trehalose + phosphate [RHEA:23420]

Pathway: trehalose biosynthesis (glycan biosynthesis) in Propionibacterium cyclohexanicum.
